RNA processing > RNA modification
Setaria viridis, MapMan bin assignment (PLAZA 5.0)

Identifier: 16.5
Parent bin: RNA processing
Child terms with annotated genes: RNA processing > RNA modification > adenosine deamination (3); RNA processing > RNA modification > histidine-tRNA maturation (1); RNA processing > RNA modification > tRNA-derived fragment biogenesis (8); RNA processing > RNA modification > N6-threonylcarbamoylation (9); RNA processing > RNA modification > pseudouridylation (16); RNA processing > RNA modification > dihydrouridylation (4); RNA processing > RNA modification > thiolation (7); RNA processing > RNA modification > methylthiolation (1); RNA processing > RNA modification > tRNA methylation (22); RNA processing > RNA modification > mRNA methylation (23); RNA processing > RNA modification > acetylation (2)

RNA processing > RNA modification > adenosine deamination (3):
- LOC117834778 (tRNA-specific adenosine deaminase TAD3)
- LOC117838766 (tRNA-specific adenosine deaminase TAD2)
- LOC117850894 (tRNA-specific adenosine deaminase TAD1)

RNA processing > RNA modification > histidine-tRNA maturation (1):
- LOC117849962 (tRNA(His) guanylyltransferase 1)

RNA processing > RNA modification > tRNA-derived fragment biogenesis (8):
LOC117844671, LOC117845468, LOC117846474, LOC117846616, LOC117858712, LOC117858713, LOC117860180, Sevir.2G412500

RNA processing > RNA modification > N6-threonylcarbamoylation (9):
- LOC117839477 (uncharacterized LOC117839477)
- LOC117844772 (uncharacterized LOC117844772)
- LOC117849533 (uncharacterized LOC117849533)
- LOC117856869 (uncharacterized LOC117856869)
- LOC117857537 (uncharacterized LOC117857537)
- LOC117858084 (probable tRNA N6-adenosine threonylcarbamoyltransferase, mitochondrial)
- LOC117860481 (uncharacterized LOC117860481)
- Sevir.5G177575
- Sevir.9G249233

RNA processing > RNA modification > pseudouridylation (16):
LOC117834787, LOC117836257, LOC117839016, LOC117839305, LOC117844787, LOC117844830, LOC117848075, LOC117848592, LOC117849795, LOC117850694, LOC117852421, LOC117854232, LOC117859825, LOC117862333, LOC117863895, LOC117865229

RNA processing > RNA modification > dihydrouridylation (4):
LOC117864419 LOC117853055 LOC117865715 LOC117864013

RNA processing > RNA modification > thiolation (7):
- LOC117842293 (ubiquitin-related modifier 1 homolog)
- LOC117851714 (adenylyltransferase and sulfurtransferase MOCS3-1)
- LOC117849432 (thiosulfate/3-mercaptopyruvate sulfurtransferase 2)
- LOC117859651 (thiosulfate/3-mercaptopyruvate sulfurtransferase 1, mitochondrial)
- LOC117850732 (cytoplasmic tRNA 2-thiolation protein 2)
- LOC117839099 (cytoplasmic tRNA 2-thiolation protein 1)
- LOC117864993 (adenylyltransferase and sulfurtransferase MOCS3)

RNA processing > RNA modification > methylthiolation (1):
- LOC117865476 (uncharacterized LOC117865476)

RNA processing > RNA modification > tRNA methylation (22):
LOC117860849 LOC117865749 LOC117838326 LOC117862459 LOC117837489 LOC117851516 LOC117856802 LOC117851492 LOC117839515 LOC117857494 LOC117852482 LOC117865960 LOC117844881 LOC117840655 LOC117835817 LOC117845245 LOC117859697 LOC117844923 LOC117838109 LOC117835058 LOC117860686 LOC117837251

RNA processing > RNA modification > mRNA methylation (23):
- LOC117866514 (probable N(6)-adenosine-methyltransferase MT-A70-like)
- LOC117837563 (uncharacterized LOC117837563)
- LOC117849586 (uncharacterized LOC117849586)
- LOC117856931 (uncharacterized LOC117856931)
- LOC117848486 (RNA demethylase ALKBH10B)
- LOC117835979 (protein virilizer homolog)
- LOC117843619 (YTH domain-containing protein ECT4)
- Sevir.4G161900
- LOC117857584 (uncharacterized LOC117857584)
- LOC117860907 (YTH domain-containing protein ECT2)
- LOC117840142 (YTH domain-containing protein ECT4)
- LOC117863474 (YTH domain-containing protein ECT3)
- LOC117858318 (FKBP12-interacting protein of 37 kDa)
- LOC117862772 (uncharacterized LOC117862772)
- LOC117846431 (N6-mAMP deaminase)
- LOC117847955 (RNA demethylase ALKBH9B)
- LOC117837507 (YTH domain-containing protein ECT4)
- LOC117840267 (E3 ubiquitin-protein ligase HAKAI homolog)
- LOC117838952 (YTH domain-containing protein ECT4)
- LOC117851612 (RNA demethylase ALKBH9B)
- LOC117838123 (uncharacterized LOC117838123)
- LOC117858288 (FKBP12-interacting protein of 37 kDa)
- LOC117860823 (YTH domain-containing protein ECT4)

RNA processing > RNA modification > acetylation (2):
- LOC117833033 (uncharacterized LOC117833033)
- LOC117849941 (RNA cytidine acetyltransferase 1)
